Organism: Secale cereale
Source: MapMan bin assignment (PLAZA 5.0)

Genes assigned to this bin (6):
GWHGASIY001364, GWHGASIY001379, GWHGASIY003347, GWHGASIY021423, GWHGASIY021442, GWHGASIY035919

MapMan bin: Solute transport > primary active transport > VHP PPase family > proton-translocating pyrophosphatase (VHP1)
Identifier: 24.1.4.1
Parent bin: Solute transport > primary active transport > VHP PPase family
